Organism: Thioalkalivibrio denitrificans. Proteins placed by automatic annotation (unreviewed entries).

Sub-pathway: L-leucine from 3-methyl-2-oxobutanoate
Step 1 of 4: 2-isopropylmalate synthase (EC 2.3.3.13). Genes: leuA (B1C78_09835, A0A1V3NFP8)
  3-methyl-2-oxobutanoate + acetyl-CoA + H2O = (2S)-2-isopropylmalate + CoA + H(+) [RHEA:21524]
Step 2 of 4: 3-isopropylmalate dehydratase (EC 4.2.1.33). Genes: leuD (B1C78_03750, A0A1V3NPS3), leuC (B1C78_03755, A0A1V3NPY2)
  (2R,3S)-3-isopropylmalate = (2S)-2-isopropylmalate [RHEA:32287]
Step 3 of 4: 3-isopropylmalate dehydrogenase (EC 1.1.1.85). Genes: leuB (B1C78_03745, A0A1V3NQF0)
  (2R,3S)-3-isopropylmalate + NAD(+) = 4-methyl-2-oxopentanoate + CO2 + NADH [RHEA:32271]
Step 4 of 4: branched-chain-amino-acid transaminase (EC 2.6.1.42). Genes: ilvE (B1C78_12810, A0A1V3NDI5)
  L-leucine + 2-oxoglutarate = 4-methyl-2-oxopentanoate + L-glutamate [RHEA:18321]
  L-isoleucine + 2-oxoglutarate = (S)-3-methyl-2-oxopentanoate + L-glutamate [RHEA:24801]
  L-valine + 2-oxoglutarate = 3-methyl-2-oxobutanoate + L-glutamate [RHEA:24813]

Pathway: L-leucine biosynthesis (amino-acid biosynthesis) in Thioalkalivibrio denitrificans.
